ORAI1: predicted functional interactions
Reactome functional interaction network. Organism: Homo sapiens.

ORAI1 has a predicted functional interaction (classifier score) with TRPC1 (0.91).